Basal transcription factors - Brachypodium distachyon (stiff brome)
KEGG pathway bdi03022
Organism: Brachypodium distachyon (stiff brome) (Eukaryotes > Plants > Monocots > Grass family)
Projected from a reference pathway through KEGG orthologs, so not all of it need apply to this organism.
Class: Genetic Information Processing > Transcription

Genes
100827776: transcription initiation factor IIA subunit 1 [K03122]
100833815: LOW QUALITY PROTEIN: transcription initiation factor IIA subunit 1 [K03122]
100828994: transcription initiation factor IIA subunit 2 [K03123]
100837665: uncharacterized protein LOC100837665 [K03123]
100825589: transcription initiation factor IIB-2 [K03124]
100825903: transcription initiation factor IIB-like [K03124]
100828741: transcription initiation factor IIB [K03124]
100835667: plant-specific TFIIB-related protein 1 [K03124]
100843514: transcription initiation factor IIB [K03124]
100844422: transcription initiation factor IIB [K03124]
100844729: transcription initiation factor IIB [K03124]
104583107: transcription initiation factor IIB [K03124]
100832670: TATA-box-binding protein 1 [K03120]
100836217: TATA-binding protein 2 isoform X1 [K03120]
100837002: TATA-binding protein 2 isoform X1 [K03120]
100835170: transcription initiation factor TFIID subunit 1 isoform X2 [K03125; EC 2.3.1.48, 2.7.11.1]
100821849: transcription initiation factor TFIID subunit 2 isoform X1 [K03128]
100831039: transcription initiation factor TFIID subunit 7 [K03132]
100844124: transcription initiation factor TFIID subunit 8 [K14649]
104584535: transcription initiation factor TFIID subunit 8-like [K14649]
100846337: transcription initiation factor TFIID subunit 10 [K03134]
100837458: transcription initiation factor TFIID subunit 5 [K03130]
100829985: transcription initiation factor TFIID subunit 4b [K03129]
100843773: transcription initiation factor TFIID subunit 4b [K03129]
100821508: transcription initiation factor TFIID subunit 12b [K03126]
100821588: transcription initiation factor TFIID subunit 12b isoform X1 [K03126]
100821745: transcription initiation factor TFIID subunit 12 isoform X1 [K03126]
100838369: transcription initiation factor TFIID subunit 12 isoform X3 [K03126]
100830054: transcription initiation factor TFIID subunit 6 [K03131]
100828639: transcription initiation factor TFIID subunit 9 [K03133]
100834532: transcription initiation factor TFIID subunit 9 [K03133]
100838901: transcription initiation factor TFIID subunit 11 [K03135]
100824647: transcription initiation protein SPT3 homolog [K03127]
100834936: transcription initiation factor IIE subunit alpha [K03136]
100823282: uncharacterized protein LOC100823282 [K03137]
100827117: transcription initiation factor IIE subunit beta [K03137]
100841072: uncharacterized protein LOC100841072 [K03137]
100843935: transcription initiation factor IIF subunit alpha [K03138]
100846625: transcription initiation factor IIF subunit alpha isoform X1 [K03138]
100843964: general transcription factor IIF subunit 2 [K03139; EC 5.6.2.-]
100844677: general transcription factor IIF subunit 2 [K03139; EC 5.6.2.-]
100845916: general transcription and DNA repair factor IIH subunit TFB1-1 [K03141]
100833758: general transcription factor IIH subunit 2 [K03142]
100830439: general transcription and DNA repair factor IIH subunit TFB4 [K03143]
100827851: general transcription and DNA repair factor IIH subunit TFB2 isoform X1 [K03144]
100822542: general transcription and DNA repair factor IIH helicase subunit XPB1 [K10843; EC 5.6.2.4]
100824230: general transcription and DNA repair factor IIH helicase subunit XPD isoform X1 [K10844; EC 5.6.2.3]
100833387: general transcription and DNA repair factor IIH helicase subunit XPD isoform X1 [K10844; EC 5.6.2.3]
104581277: general transcription and DNA repair factor IIH subunit TFB5 [K10845]
100833383: cyclin-dependent kinase D-1 [K02202; EC 2.7.11.22, 2.7.11.23]
100823414: uncharacterized protein LOC100823414 [K10842]
100842017: uncharacterized protein LOC100842017 [K10842]
100830061: cyclin-H1-1 isoform X1 [K06634]
